MapMan bin: External stimuli response > salinity
Species: Oryza sativa Kitaake
Database: MapMan bin assignment (PLAZA 5.0)
Identifier: 26.6
Parent bin: External stimuli response
Child terms with annotated genes: External stimuli response > salinity > SOS (Salt Overly Sensitive) signalling pathway (10); External stimuli response > salinity > gibberellin-abscisic acid signalling pathways crosstalk (4)

External stimuli response > salinity > SOS (Salt Overly Sensitive) signalling pathway (10):
OsKitaake02g129900, OsKitaake12g201400, OsKitaake01g299500, OsKitaake05g187000, OsKitaake01g197500, OsKitaake01g394900, OsKitaake02g129700, OsKitaake12g228300, OsKitaake06g208200, OsKitaake01g218600

External stimuli response > salinity > gibberellin-abscisic acid signalling pathways crosstalk (4):
OsKitaake01g259800 OsKitaake03g308700 OsKitaake08g196100 OsKitaake09g138900
